# Arginine biosynthesis - Komagataeibacter xylinus
KEGG pathway gxl00220
Organism: Komagataeibacter xylinus (Prokaryotes > Bacteria > Alphaproteobacteria > Komagataeibacter)
Genes are placed on KEGG's reference pathway by orthology. The organism may not use every step.
Class: Metabolism > Amino acid metabolism

Ornithine biosynthesis, glutamate => ornithine (module M00028, complete in this genome):
Step 1: L-Glutamate => N-Acetyl-L-glutamate. Acetyl-CoA + L-Glutamate <=> CoA + N-Acetyl-L-glutamate (R00259, EC 2.3.1.1). Catalysed by glutamate N-acetyltransferase / amino-acid N-acetyltransferase: H845_2615.
Step 2: N-Acetyl-L-glutamate => N-Acetyl-L-glutamate 5-phosphate. ATP + N-Acetyl-L-glutamate <=> ADP + N-Acetyl-L-glutamate 5-phosphate (R02649, EC 2.7.2.8). Catalysed by acetylglutamate kinase: H845_539.
Step 3: N-Acetyl-L-glutamate 5-phosphate => N-Acetyl-L-glutamate 5-semialdehyde. N-Acetyl-L-glutamate 5-semialdehyde + Orthophosphate + NADP+ <=> N-Acetyl-L-glutamate 5-phosphate + NADPH + H+ (R03443, EC 1.2.1.38). Catalysed by N-acetyl-gamma-glutamyl-phosphate reductase: H845_439.
Step 4: N-Acetyl-L-glutamate 5-semialdehyde => N-Acetylornithine. N-Acetylornithine + 2-Oxoglutarate <=> N-Acetyl-L-glutamate 5-semialdehyde + L-Glutamate (R02283, EC 2.6.1.11). Catalysed by acetylornithine/N-succinyldiaminopimelate aminotransferase: H845_2510.
Step 5: N-Acetylornithine => L-Ornithine. N-Acetylornithine + H2O <=> Acetate + L-Ornithine (R00669, EC 3.5.1.16). Catalysed by acetylornithine deacetylase: H845_1137. Alternatively: N-Acetylornithine + L-Glutamate <=> L-Ornithine + N-Acetyl-L-glutamate (R02282, EC 2.3.1.35). Catalysed by glutamate N-acetyltransferase / amino-acid N-acetyltransferase: H845_2615.

Arginine biosynthesis, ornithine => arginine (module M00844, complete in this genome):
Step 1: Carbamoyl phosphate + L-Ornithine => L-Citrulline. Carbamoyl phosphate + L-Ornithine <=> Orthophosphate + L-Citrulline (R01398, EC 2.1.3.3). Catalysed by ornithine carbamoyltransferase: H845_2511.
Step 2: L-Citrulline + L-Aspartate => N-(L-Arginino)succinate. ATP + L-Citrulline + L-Aspartate <=> AMP + Diphosphate + N-(L-Arginino)succinate (R01954, EC 6.3.4.5). Catalysed by argininosuccinate synthase: H845_1781.
Step 3: N-(L-Arginino)succinate => L-Arginine + Fumarate. N-(L-Arginino)succinate <=> Fumarate + L-Arginine (R01086, EC 4.3.2.1). Catalysed by argininosuccinate lyase: H845_882.

Ornithine-ammonia cycle (module M00978, partly present):
Step 1: Ammonia => L-Glutamine. ATP + L-Glutamate + Ammonia <=> ADP + Orthophosphate + L-Glutamine (R00253, EC 6.3.1.2). Catalysed by glutamine synthetase: H845_2871, H845_1584, H845_92.
Step 2: L-Glutamine => Carbamoyl phosphate. 2 ATP + L-Glutamine + HCO3- + H2O <=> 2 ADP + Orthophosphate + L-Glutamate + Carbamoyl phosphate (R00575, EC 6.3.5.5). Catalysed by carbamoyl-phosphate synthase large subunit: H845_2174; carbamoyl-phosphate synthase small subunit: H845_2173.
Step 3: Carbamoyl phosphate => L-Citrulline. Reaction R01398 (H845_2511), as in step 1 of module M00844.
Step 4: L-Citrulline => N-(L-Arginino)succinate. Reaction R01954 (H845_1781), as in step 2 of module M00844.
Step 5: N-(L-Arginino)succinate => L-Arginine. Reaction R01086 (H845_882), as in step 3 of module M00844.
Step 6: L-Arginine => CO2 + Ammonia. Reaction R13308. No gene is listed for this step.

Further reactions:
- N-Acetyl-L-citrulline => L-Citrulline. N-Acetyl-L-citrulline + H2O <=> Acetate + L-Citrulline (R09107, EC 3.5.1.16). Catalysed by acetylornithine deacetylase: H845_1137.
- L-Glutamine => Ammonia. L-Glutamine + H2O <=> L-Glutamate + Ammonia (R00256, EC 3.5.1.2, 6.3.5.5). Catalysed by carbamoyl-phosphate synthase large subunit: H845_2174; carbamoyl-phosphate synthase small subunit: H845_2173; phosphoribosylformylglycinamidine synthase subunit PurQ / glutaminase: H845_1885.
- 2-Oxoglutarate => L-Glutamate. L-Aspartate + 2-Oxoglutarate <=> Oxaloacetate + L-Glutamate (R00355, EC 2.6.1.1). Catalysed by aspartate aminotransferase: H845_2119, H845_2120, H845_1427.

Modules complete in this genome:
- Ornithine biosynthesis, glutamate => ornithine (M00028)
- Arginine biosynthesis, ornithine => arginine (M00844)
